MapMan bin: Cell wall organisation > pectin > rhamnogalacturonan I > modification and degradation > rhamnogalacturonan-I galactose oxidase (RUBY)
Species: Panicum hallii
Database: MapMan bin assignment (PLAZA 5.0)
Identifier: 21.3.2.2.1
Parent bin: Cell wall organisation > pectin > rhamnogalacturonan I > modification and degradation

Genes assigned to this bin (1):
- Pahal.9G525800
